CMP-3-deoxy-D-manno-octulosonate biosynthesis in Rivihabitans pingtungensis

Class: Nucleotide-sugar biosynthesis. Proteins placed by automatic annotation (unreviewed entries).

Sub-pathway: CMP-3-deoxy-D-manno-octulosonate from 3-deoxy-D-manno-octulosonate and CTP
Step 1 of 1: 3-deoxy-manno-octulosonate cytidylyltransferase (EC 2.7.7.38). Genes: kdsB (DFR34_11740, A0A318KNP8)
  3-deoxy-alpha-D-manno-oct-2-ulosonate + CTP = CMP-3-deoxy-beta-D-manno-octulosonate + diphosphate [RHEA:23448]
